# Cell wall organisation > hemicellulose > xylan > biosynthesis > glucuronosyltransferase activities > glucuronoxylan glucuronosyltransferase (IRX7)

Organism: Zostera marina
Source: MapMan bin assignment (PLAZA 5.0)

Genes assigned to this bin (1):
- Zosma05g26320

Identifier: 21.2.2.1.2.2
Parent bin: Cell wall organisation > hemicellulose > xylan > biosynthesis > glucuronosyltransferase activities
